Organism: Erigeron canadensis
Source: MapMan bin assignment (PLAZA 5.0)

Genes assigned to this bin (1):
- ECA232G4514

MapMan bin: RNA processing > pre-mRNA splicing > U6-associated LSm accessory ribonucleoprotein complex > component LSm1
Identifier: 16.2.3.1
Parent bin: RNA processing > pre-mRNA splicing > U6-associated LSm accessory ribonucleoprotein complex
